Pyridoxine 5'-phosphate biosynthesis in Perca flavescens

Class: Cofactor biosynthesis. Proteins placed by automatic annotation (unreviewed entries).

Sub-pathway: pyridoxine 5'-phosphate from D-erythrose 4-phosphate
Step 3 of 5: phosphoserine transaminase (EC 2.6.1.52). Genes: EPR50_G00053360 (A0A484DEC6)
  O-phospho-L-serine + 2-oxoglutarate = 3-phosphooxypyruvate + L-glutamate [RHEA:14329]
  4-(phosphooxy)-L-threonine + 2-oxoglutarate = (R)-3-hydroxy-2-oxo-4-phosphooxybutanoate + L-glutamate [RHEA:16573]
